# Valine, leucine and isoleucine biosynthesis - Bipolaris oryzae
KEGG pathway bor00290
Organism: Bipolaris oryzae (Eukaryotes > Fungi > Ascomycetes > Dothideomycetes)
Genes are placed on KEGG's reference pathway by orthology. The organism may not use every step.
Class: Metabolism > Amino acid metabolism

Valine/isoleucine biosynthesis, pyruvate => valine / 2-oxobutanoate => isoleucine (module M00019, complete in this genome):
1. Pyruvate => (S)-2-Acetolactate. (S)-2-Acetolactate + CO2 <=> 2 Pyruvate (R00226, EC 2.2.1.6). Catalysed by acetolactate synthase I/II/III large subunit: COCMIDRAFT_90221; acetolactate synthase I/III small subunit: COCMIDRAFT_4153.
2. (S)-2-Acetolactate <=> 3-Hydroxy-3-methyl-2-oxobutanoic acid (R05071, EC 1.1.1.86). Catalysed by ketol-acid reductoisomerase: COCMIDRAFT_1992.
3. 3-Hydroxy-3-methyl-2-oxobutanoic acid <=> (R)-2,3-Dihydroxy-3-methylbutanoate. (R)-2,3-Dihydroxy-3-methylbutanoate + NADP+ <=> 3-Hydroxy-3-methyl-2-oxobutanoic acid + NADPH + H+ (R04440, EC 1.1.1.86). Catalysed by ketol-acid reductoisomerase: COCMIDRAFT_1992.
- Alternative to steps 2-3: (S)-2-Acetolactate => (R)-2,3-Dihydroxy-3-methylbutanoate. (R)-2,3-Dihydroxy-3-methylbutanoate + NADP+ <=> (S)-2-Acetolactate + NADPH + H+ (R04439, EC 1.1.1.86). Catalysed by ketol-acid reductoisomerase: COCMIDRAFT_1992.
4. (R)-2,3-Dihydroxy-3-methylbutanoate => 3-Methyl-2-oxobutanoic acid. (R)-2,3-Dihydroxy-3-methylbutanoate <=> 3-Methyl-2-oxobutanoic acid + H2O (R04441, EC 4.2.1.9). Catalysed by dihydroxy-acid dehydratase: COCMIDRAFT_106698, COCMIDRAFT_26648.
5. 3-Methyl-2-oxobutanoic acid => L-Valine. L-Valine + 2-Oxoglutarate <=> 3-Methyl-2-oxobutanoic acid + L-Glutamate (R01214, EC 2.6.1.42). Catalysed by branched-chain amino acid aminotransferase: COCMIDRAFT_104809, COCMIDRAFT_32524, COCMIDRAFT_35557, COCMIDRAFT_9393.
6. New starting compound: 2-Oxobutanoate => (S)-2-Aceto-2-hydroxybutanoate. Pyruvate + 2-Oxobutanoate <=> (S)-2-Aceto-2-hydroxybutanoate + CO2 (R08648, EC 2.2.1.6). Catalysed by acetolactate synthase I/II/III large subunit: COCMIDRAFT_90221; acetolactate synthase I/III small subunit: COCMIDRAFT_4153.
7. (S)-2-Aceto-2-hydroxybutanoate <=> (R)-3-Hydroxy-3-methyl-2-oxopentanoate (R05069, EC 1.1.1.86). Catalysed by ketol-acid reductoisomerase: COCMIDRAFT_1992.
8. (R)-3-Hydroxy-3-methyl-2-oxopentanoate <=> (R)-2,3-Dihydroxy-3-methylpentanoate. (R)-2,3-Dihydroxy-3-methylpentanoate + NADP+ <=> (R)-3-Hydroxy-3-methyl-2-oxopentanoate + NADPH + H+ (R05068, EC 1.1.1.86). Catalysed by ketol-acid reductoisomerase: COCMIDRAFT_1992.
9. (R)-2,3-Dihydroxy-3-methylpentanoate => (S)-3-Methyl-2-oxopentanoic acid. (R)-2,3-Dihydroxy-3-methylpentanoate <=> (S)-3-Methyl-2-oxopentanoic acid + H2O (R05070, EC 4.2.1.9). Catalysed by dihydroxy-acid dehydratase: COCMIDRAFT_106698, COCMIDRAFT_26648.
10. (S)-3-Methyl-2-oxopentanoic acid => L-Isoleucine. L-Isoleucine + 2-Oxoglutarate <=> (S)-3-Methyl-2-oxopentanoic acid + L-Glutamate (R02199, EC 2.6.1.42). Catalysed by branched-chain amino acid aminotransferase: COCMIDRAFT_104809, COCMIDRAFT_32524, COCMIDRAFT_35557, COCMIDRAFT_9393.

Leucine biosynthesis, 2-oxoisovalerate => 2-oxoisocaproate (module M00432, complete in this genome):
1. 3-Methyl-2-oxobutanoic acid + Acetyl-CoA => alpha-Isopropylmalate. alpha-Isopropylmalate + CoA <=> Acetyl-CoA + 3-Methyl-2-oxobutanoic acid + H2O (R01213, EC 2.3.3.13). Catalysed by 2-isopropylmalate synthase: COCMIDRAFT_9873.
2. alpha-Isopropylmalate <=> (2R,3S)-3-Isopropylmalate. alpha-Isopropylmalate <=> 2-Isopropylmaleate + H2O (R03968, EC 4.2.1.33). Catalysed by 3-isopropylmalate dehydratase: COCMIDRAFT_27295. Then: (2R,3S)-3-Isopropylmalate <=> 2-Isopropylmaleate + H2O (R04001, EC 4.2.1.33). Catalysed by 3-isopropylmalate dehydratase: COCMIDRAFT_27295.
3. (2R,3S)-3-Isopropylmalate => 4-Methyl-2-oxopentanoate. (2R,3S)-3-Isopropylmalate + NAD+ <=> (2S)-2-Isopropyl-3-oxosuccinate + NADH + H+ (R04426, EC 1.1.1.85). Catalysed by 3-isopropylmalate dehydrogenase: COCMIDRAFT_95373. Then: 4-Methyl-2-oxopentanoate + CO2 <=> (2S)-2-Isopropyl-3-oxosuccinate (R01652). Non-enzymatic.

Further reactions:
- L-Threonine => 2-Oxobutanoate. L-Threonine <=> 2-Oxobutanoate + Ammonia (R00996, EC 4.3.1.19). Catalysed by threonine dehydratase: COCMIDRAFT_84745, COCMIDRAFT_88365; L-serine/L-threonine ammonia-lyase: COCMIDRAFT_95942.
- D-erythro-3-Methylmalate => 2-Oxobutanoate. 2-Oxobutanoate + CO2 + NADH + H+ <=> D-erythro-3-Methylmalate + NAD+ (R00994, EC 1.1.1.85). Catalysed by 3-isopropylmalate dehydrogenase: COCMIDRAFT_95373.
- L-Leucine <=> 4-Methyl-2-oxopentanoate. L-Leucine + 2-Oxoglutarate <=> 4-Methyl-2-oxopentanoate + L-Glutamate (R01090, EC 2.6.1.42). Catalysed by branched-chain amino acid aminotransferase: COCMIDRAFT_104809, COCMIDRAFT_32524, COCMIDRAFT_35557, COCMIDRAFT_9393.

Compounds on the reference map, across all species:
Pyruvate; Acetyl-CoA; 2-Oxobutanoate; L-Leucine; 3-Methyl-2-oxobutanoic acid; L-Valine; L-Threonine; 4-Methyl-2-oxopentanoate; L-Isoleucine; (S)-3-Methyl-2-oxopentanoic acid; 2-Methylmaleate; alpha-Isopropylmalate; (R)-2-Methylmalate; 2-Isopropylmaleate; 3-Hydroxy-3-methyl-2-oxobutanoic acid; (2S)-2-Isopropyl-3-oxosuccinate; (R)-2,3-Dihydroxy-3-methylbutanoate; (2R,3S)-3-Isopropylmalate; (S)-2-Aceto-2-hydroxybutanoate; (R)-2,3-Dihydroxy-3-methylpentanoate; (S)-2-Acetolactate; D-erythro-3-Methylmalate; (R)-3-Hydroxy-3-methyl-2-oxopentanoate

Modules complete in this genome:
- Valine/isoleucine biosynthesis, pyruvate => valine / 2-oxobutanoate => isoleucine (M00019)
- Isoleucine biosynthesis, threonine => 2-oxobutanoate => isoleucine (M00570)
- Leucine biosynthesis, 2-oxoisovalerate => 2-oxoisocaproate (M00432)

Related pathways:
- Glycine, serine and threonine metabolism; Valine, leucine and isoleucine degradation; Pyruvate metabolism
